One subsystem of AGORA2 Anaerostipes hadrus ERR1022422, a genome-scale metabolic model of Anaerostipes hadrus ERR1022422, version 2.01: 8 reactions and 4 genes.

1. acetyl-CoA C-acyltransferase (butanoyl-CoA) (r), EC 2.3.1.16
   Acetyl-CoA + Butanoyl-CoA <-> 3-Oxohexanoyl-CoA + Coenzyme A  (cytosol)
   Genes: ERR1022422.contigs.RAST.CDS.3499 or ERR1022422.contigs.RAST.CDS.3499

2. acetyl-CoA C-acyltransferase (hexanoyl-CoA) (r), EC 2.3.1.16
   Acetyl-CoA + Hexanoyl-CoA (n-C6:0CoA) <-> 3-Oxooctanoyl-CoA + Coenzyme A  (cytosol)
   Genes: ERR1022422.contigs.RAST.CDS.3499

3. acetyl-CoA C-acyltransferase (octanoyl-CoA) (r), EC 2.3.1.16
   Acetyl-CoA + Octanoyl-CoA (n-C8:0CoA) <-> 3-Oxodecanoyl-CoA + Coenzyme A  (cytosol)
   Genes: ERR1022422.contigs.RAST.CDS.3499

4. acetyl-CoA C-acyltransferase (decanoyl-CoA) (r), EC 2.3.1.16
   Acetyl-CoA + Decanoyl-CoA (n-C10:0CoA) <-> 3-Oxododecanoyl-CoA + Coenzyme A  (cytosol)
   Genes: ERR1022422.contigs.RAST.CDS.3499

5. acetyl-CoA C-acyltransferase (dodecanoyl-CoA) (r), EC 2.3.1.16
   Acetyl-CoA + Dodecanoyl-CoA (n-C12:0CoA) <-> 3-Oxotetradecanoyl-CoA + Coenzyme A  (cytosol)
   Genes: ERR1022422.contigs.RAST.CDS.3499

6. acetyl-CoA C-acyltransferase (tetradecanoyl-CoA) (r), EC 2.3.1.16
   Acetyl-CoA + Tetradecanoyl-CoA (n-C14:0CoA) <-> 3-oxopalmitoyl-CoA(4-) + Coenzyme A  (cytosol)
   Genes: ERR1022422.contigs.RAST.CDS.3499

7. Acetyl Coenzyme A Acp Transacylase, EC 2.3.1.38
   acyl carrier protein + Acetyl-CoA <-> Acetyl-ACP + Coenzyme A  (cytosol)
   Genes: ERR1022422.contigs.RAST.CDS.3328 and ERR1022422.contigs.RAST.CDS.3214

8. Malonyl Coenzyme A-Acp Transacylase, EC 2.3.1.85
   acyl carrier protein + Malonyl-CoA <-> Coenzyme A + Malonyl-[acyl-carrier protein]  (cytosol)
   Genes: ERR1022422.contigs.RAST.CDS.3212

Genes: ERR1022422.contigs.RAST.CDS.3499, ERR1022422.contigs.RAST.CDS.3328, ERR1022422.contigs.RAST.CDS.3214, ERR1022422.contigs.RAST.CDS.3212

Subsystem: Fatty acid oxidation